The canonical retinoid cycle in rods (twilight vision)

Organism: Plasmodium falciparum
Source: Reactome R-PFA-2453902; GO: retinoid metabolic process (GO:0001523)

Inferred computationally, by protein orthology, from the curated human pathway; names of forms and residue numbers follow that pathway's proteins.

Evidence (PubMed): 22074927, 20188572, 21350678, 16688755

Part of: Visual phototransduction

Steps:

Reaction 1: ABCA4 mediates atRAL transport
Equation: ATP [cytosol] + H2O [cytosol] + atRAL [photoreceptor disc membrane] -> atRAL [cytosol] + Pi [cytosol] + ADP [cytosol]
Enzyme or catalyst: Homologues of ABCA4 [photoreceptor disc membrane], retinol transmembrane transporter activity
Where:
  atRAL = all-trans-retinal
  Homologues of ABCA4 = any of ABCA4 (PF3D7_0319700), ABCA4 (PF3D7_1445800)
Evidence (PubMed): 10075733, 11123914, 9490294

Genes (2): PF3D7_0319700, PF3D7_1445800